Cholesterol biosynthesis II (via 24,25-dihydrolanosterol)

Organism: Phyllostachys edulis
Source: Plant Reactome R-PED-1119286; GO: obsolete cholesterol biosynthetic process via 24,25-dihydrolanosterol (GO:0033488)

Inferred computationally, by protein orthology, from the curated rice pathway; names of forms and residue numbers follow that pathway's proteins.

Part of: Fatty acid and lipid metabolism

Steps, following the curated links (steps without a link are placed after those that make their inputs):

(1) 4,4-dimethyl-5alpha-cholesta-8-en-3-beta-ol+O2+NAD(P)H->4alpha-hydroxymethyl-4beta-methyl-5alpha-cholesta-8-en-3beta-ol+H2O+NAD(P)+
Equation: 4,4-dimethyl-5alpha-cholesta-8-en-3-beta-ol + O2 + NAD(P)H -> 4alpha-hydroxymethyl-4beta-methyl-5alpha-cholesta-8-en-3beta-ol + H2O + NAD(P)+
Location: cytosol
Catalyst: Homologues of fatty acid hydroxylase (LOC_OS11G48020.1), C-4 methylsterol oxidase activity (EC 1.14.18.9)
Where:
  NAD(P)H = any of NADH, NADPH
  NAD(P)+ = any of NAD+, NADP+
  Homologues of fatty acid hydroxylase (LOC_OS11G48020.1) = any of PH01001033G0200, PH01001763G0090, PH01001638G0160
Followed by: step 2

(2) 4alpha-hydroxymethyl-4beta-methyl-5alpha-cholesta-8-en-3beta-ol+O2+NAD(P)H->4alpha-formyl-4beta-methyl-5alpha-cholesta-8-en-3beta-ol+H2O+NAD(P)+
Equation: 4alpha-hydroxymethyl-4beta-methyl-5alpha-cholesta-8-en-3beta-ol + O2 + NAD(P)H -> 4alpha-formyl-4beta-methyl-5alpha-cholesta-8-en-3beta-ol + H2O + NAD(P)+
Location: cytosol
Catalyst: Homologues of fatty acid hydroxylase (LOC_OS11G48020.1), C-4 methylsterol oxidase activity (EC 1.14.18.9)
Followed by: step 3

(3) 4alpha-formyl-4beta-methyl-5alpha-cholesta-8-en-3beta-ol+O2+NAD(P)H->4alpha-carboxy-4beta-methyl-5alpha-cholesta-8-en-3beta-ol+H2O+NAD(P)+
Equation: 4alpha-formyl-4beta-methyl-5alpha-cholesta-8-en-3beta-ol + O2 + NAD(P)H -> 4alpha-carboxy-4beta-methyl-5alpha-cholesta-8-en-3beta-ol + H2O + NAD(P)+
Location: cytosol
Catalyst: Homologues of fatty acid hydroxylase (LOC_OS11G48020.1), C-4 methylsterol oxidase activity (EC 1.14.18.9)

(4) 4alpha-methyl-cholesta-8-enol+O2+NAD(P)H->4alpha-hydroxymethyl-5alpha-cholesta-8-en-3beta-ol+H2O+NAD(P)+
Equation: 4alpha-methyl-cholesta-8-enol + O2 + NAD(P)H -> 4alpha-hydroxymethyl-5alpha-cholesta-8-en-3beta-ol + H2O + NAD(P)+
Location: cytosol
Catalyst: Homologues of fatty acid hydroxylase (LOC_OS11G48020.1), C-4 methylsterol oxidase activity (EC 1.14.18.9)
Followed by: step 5

(5) 4alpha-hydroxymethyl-5alpha-cholesta-8-en-3beta-ol+O2+NAD(P)H->4alpha-formyl-5alpha-cholesta-8-en-3beta-ol+H2O+NAD(P)+
Equation: 4alpha-hydroxymethyl-5alpha-cholesta-8-en-3beta-ol + O2 + NAD(P)H -> 4alpha-formyl-5alpha-cholesta-8-en-3beta-ol + H2O + NAD(P)+
Location: cytosol
Catalyst: Homologues of fatty acid hydroxylase (LOC_OS11G48020.1), C-4 methylsterol oxidase activity (EC 1.14.18.9)
Followed by: step 6

(6) 4alpha-formyl-5alpha-cholesta-8-en-3beta-ol+O2+NAD(P)H->4alpha-carboxy-5alpha-cholesta-8-en-3beta-ol+H2O+NAD(P)+
Equation: 4alpha-formyl-5alpha-cholesta-8-en-3beta-ol + O2 + NAD(P)H -> 4alpha-carboxy-5alpha-cholesta-8-en-3beta-ol + H2O + NAD(P)+
Location: cytosol
Catalyst: Homologues of fatty acid hydroxylase (LOC_OS11G48020.1), C-4 methylsterol oxidase activity (EC 1.14.18.9)

(7) Farnesyl-diphosphate farnesyltransferase
Equation: FAPP -> PPi + PSQPP
Location: cytosol
Catalyst: Homologues of squalene synthetase (LOC_OS07G10130.1), obsolete farnesyl-diphosphate farnesyltransferase activity (EC 2.5.1.21)
Where:
  FAPP = 2-trans,6-trans-farnesyl diphosphate(3-)
  PSQPP = presqualene diphosphate
  Homologues of squalene synthetase (LOC_OS07G10130.1) = any of PH01027350G0010, PH01005123G0100, PH01000865G0180, PH01005976G0040, PH01007419G0040
Followed by: step 8

(8) presqualene diphosphate+NAD(P)H->squalene+NAD(P)++diphosphate
Equation: PSQPP + NAD(P)H -> SQNE + NAD(P)+ + PPi
Location: cytosol
Catalyst: Homologues of squalene synthetase (LOC_OS07G10130.1), obsolete farnesyl-diphosphate farnesyltransferase activity (EC 2.5.1.21)
Where:
  SQNE = squalene

(9) zymostenol->lathosterol
Equation: ZSOL -> lathosterol
Location: cytosol
Catalyst: Homologues of 3-beta-hydroxysteroid-Delta-isomerase (LOC_OS01G01369.1), cholestenol delta-isomerase activity (EC 5.3.3.5)
Where:
  ZSOL = zymosterol
  lathosterol = 5alpha-cholest-7-en-3beta-ol
  Homologues of 3-beta-hydroxysteroid-Delta-isomerase (LOC_OS01G01369.1) = any of PH01002353G0020, PH01000417G0880

Participating genes (10): PH01000417G0880, PH01000865G0180, PH01001033G0200, PH01001638G0160, PH01001763G0090, PH01002353G0020, PH01005123G0100, PH01005976G0040, PH01007419G0040, PH01027350G0010